MapMan bin: RNA processing > RNA 3'-end processing
Species: Aquilegia oxysepala
Database: MapMan bin assignment (PLAZA 5.0)
Identifier: 16.3
Parent bin: RNA processing
Child terms with annotated genes: RNA processing > RNA 3'-end processing > mRNA polyadenylation (35); RNA processing > RNA 3'-end processing > snRNA maturation (9)

RNA processing > RNA 3'-end processing > mRNA polyadenylation (35):
Aqoxy3G02830 Aqoxy4G02704 Aqoxy3G00181 Aqoxy7G00368 Aqoxy1G03746 Aqoxy3G02645 Aqoxy5G00519 Aqoxy7G04013 Aqoxy3G00180 Aqoxy5G01970 Aqoxy2G01400 Aqoxy6G00740 Aqoxy1G01608 Aqoxy5G03629 Aqoxy7G00599 Aqoxy1G01673 Aqoxy7G01153 Aqoxy6G00742 Aqoxy1G00017 Aqoxy7G03464 Aqoxy7G01151 Aqoxy7G01392 Aqoxy3G00287 Aqoxy3G03648 Aqoxy3G03046
Aqoxy2G03401 Aqoxy6G00614 Aqoxy7G00327 Aqoxy5G00114 Aqoxy6G02988 Aqoxy4G02550 Aqoxy4G01962 Aqoxy3G03268 Aqoxy3G00182 Aqoxy5G00460

RNA processing > RNA 3'-end processing > snRNA maturation (9):
Aqoxy1G00344, Aqoxy1G01280, Aqoxy2G03825, Aqoxy3G03508, Aqoxy5G01848, Aqoxy5G03195, Aqoxy7G01151, Aqoxy7G01153, Aqoxy7G01840
